A KEGG organism pathway
Organism: Helicobacter enhydrae (Prokaryotes > Bacteria > Campylobacterota > Helicobacter)
Genes are placed on KEGG's reference pathway by orthology. The organism may not use every step.

[Reactions]
* UDP-glucose <=> UDP-glucuronate. UDP-glucose + H2O + 2 NAD+ <=> UDP-glucuronate + 2 NADH + 2 H+ (R00286, EC 1.1.1.22). Catalysed by UDPglucose 6-dehydrogenase: BBW65_04090.
* D-Glucose 1-phosphate => UDP-glucose. UTP + D-Glucose 1-phosphate <=> Diphosphate + UDP-glucose (R00289, EC 2.7.7.9). Catalysed by UTP--glucose-1-phosphate uridylyltransferase: BBW65_06360.
* D-Ribulose 5-phosphate <=> D-Xylulose 5-phosphate (R01529, EC 5.1.3.1). Catalysed by ribulose-phosphate 3-epimerase: BBW65_06900.
* D-Ribulose 1-phosphate <=> Glycerone phosphate + Glycolaldehyde (R12696, EC 4.1.2.17). Catalysed by L-fuculose-phosphate aldolase: BBW65_06815.

This pathway is Pentose and glucuronate interconversions - Helicobacter enhydrae.
KEGG pathway het00040
Class: Metabolism > Carbohydrate metabolism
